Peptidoglycan biosynthesis in Peptidiphaga gingivicola

Class: Cell wall biogenesis. Proteins placed by automatic annotation (unreviewed entries).

Member: D-alanine--D-alanine ligase (EC 6.3.2.4). Genes: ddl (A4H34_01960, A0A179B2Q7), ddl (A4H34_06510, A0A179B4Y4)
  2 D-alanine + ATP = D-alanyl-D-alanine + ADP + phosphate + H(+) [RHEA:11224]
Member: UDP-N-acetylmuramate dehydrogenase (EC 1.3.1.98). Genes: murB (A4H34_05035, A0A179B603)
  UDP-N-acetyl-alpha-D-muramate + NADP(+) = UDP-N-acetyl-3-O-(1-carboxyvinyl)-alpha-D-glucosamine + NADPH + H(+) [RHEA:12248]
Member: glutamate racemase (EC 5.1.1.3). Genes: murI (A4H34_06315, A0A179B4V6)
  L-glutamate = D-glutamate [RHEA:12813]
Member: UDP-N-acetylmuramoyl-L-alanine--D-glutamate ligase (EC 6.3.2.9). Genes: murD (A4H34_09340, A0A179B1Y4)
  UDP-N-acetyl-alpha-D-muramoyl-L-alanine + D-glutamate + ATP = UDP-N-acetyl-alpha-D-muramoyl-L-alanyl-D-glutamate + ADP + phosphate + H(+) [RHEA:16429]
Member: UDP-N-acetylglucosamine 1-carboxyvinyltransferase (EC 2.5.1.7). Genes: murA (A4H34_06490, A0A179B4Y1)
  phosphoenolpyruvate + UDP-N-acetyl-alpha-D-glucosamine = UDP-N-acetyl-3-O-(1-carboxyvinyl)-alpha-D-glucosamine + phosphate [RHEA:18681]
Member: UDP-N-acetylmuramate--L-alanine ligase (EC 6.3.2.8). Genes: murC (A4H34_09325, A0A179B0Q6)
  UDP-N-acetyl-alpha-D-muramate + L-alanine + ATP = UDP-N-acetyl-alpha-D-muramoyl-L-alanine + ADP + phosphate + H(+) [RHEA:23372]
Member: UDP-N-acetylmuramoyl-tripeptide--D-alanyl-D-alanine ligase (EC 6.3.2.10). Genes: murF (A4H34_09350, A0A179B2K4)
  D-alanyl-D-alanine + UDP-N-acetyl-alpha-D-muramoyl-L-alanyl-gamma-D-glutamyl-meso-2,6-diaminopimelate + ATP = UDP-N-acetyl-alpha-D-muramoyl-L-alanyl-gamma-D-glutamyl-meso-2,6-diaminopimeloyl-D-alanyl-D-alanine + ADP + phosphate + H(+) [RHEA:28374]
Member: phospho-N-acetylmuramoyl-pentapeptide-transferase (EC 2.7.8.13). Genes: mraY (A4H34_09345, A0A179B1B3)
  UDP-N-acetyl-alpha-D-muramoyl-L-alanyl-gamma-D-glutamyl-meso-2,6-diaminopimeloyl-D-alanyl-D-alanine + di-trans,octa-cis-undecaprenyl phosphate = di-trans,octa-cis-undecaprenyl diphospho-N-acetyl-alpha-D-muramoyl-L-alanyl-D-glutamyl-meso-2,6-diaminopimeloyl-D-alanyl-D-alanine + UMP [RHEA:28386]
Member: undecaprenyldiphospho-muramoylpentapeptide beta-N-acetylglucosaminyltransferase (EC 2.4.1.227). Genes: murG (A4H34_09330, A0A179B0Q1)
  di-trans,octa-cis-undecaprenyl diphospho-N-acetyl-alpha-D-muramoyl-L-alanyl-D-glutamyl-meso-2,6-diaminopimeloyl-D-alanyl-D-alanine + UDP-N-acetyl-alpha-D-glucosamine = di-trans,octa-cis-undecaprenyl diphospho-[N-acetyl-alpha-D-glucosaminyl-(1->4)]-N-acetyl-alpha-D-muramoyl-L-alanyl-D-glutamyl-meso-2,6-diaminopimeloyl-D-alanyl-D-alanine + UDP + H(+) [RHEA:31227]
Other members. Genes: murE (A4H34_09355, A0A179B0T2)
